Pathway: Galactose metabolism - Croceiramulus getboli
KEGG pathway cget00052
Organism: Croceiramulus getboli (Prokaryotes > Bacteria > Bacteroidota > Croceiramulus)
Genes are placed on KEGG's reference pathway by orthology. The organism may not use every step.
Only part of this genome's gene assignments is listed here.
Class: Metabolism > Carbohydrate metabolism

Reactions:
UDP-alpha-D-galactose <=> UDP-glucose. UDP-glucose <=> UDP-alpha-D-galactose (R00291, EC 5.1.3.2). Catalysed by UDP-glucose 4-epimerase: galE (P8624_12315).
